EMBL GEMs Aquincola tertiaricarbonis MIMtkpLc11: Pentose phosphate pathway
Organism: Aquincola tertiaricarbonis MIMtkpLc11
11 reactions and 15 genes.
The model file names no subsystems; reactions are grouped by the subsystem or pathway that their identifiers have in BiGG, VMH, KEGG or MetaCyc, so a group may be only a fragment of its pathway.

- 6-Phospho-D-gluconate → 2-Dehydro-3-deoxy-D-gluconate 6-phosphate + H2O in the cytosol. 6-phosphogluconate dehydratase (EC 4.2.1.12), encoded by WP_046115913.1.
- 2-Dehydro-3-deoxy-D-gluconate 6-phosphate → Glyceraldehyde 3-phosphate + Pyruvate in the cytosol. 2-dehydro-3-deoxy-phosphogluconate aldolase (EC 4.1.2.55), encoded by WP_046115912.1.
- Glyceraldehyde 3-phosphate + Sedoheptulose 7-phosphate ⇌ D-Erythrose 4-phosphate + D-Fructose 6-phosphate in the cytosol. Transaldolase (EC 2.2.1.2), encoded by WP_046114131.1.
- Sedoheptulose 1,7-bisphosphate ⇌ Dihydroxyacetone phosphate + D-Erythrose 4-phosphate in the cytosol. Sedoheptulose 1,7-bisphosphate D-glyceraldehyde-3-phosphate-lyase (EC 4.1.2.13), encoded by WP_046110796.1.
- D-Erythrose 4-phosphate + D-Xylulose 5-phosphate ⇌ D-Fructose 6-phosphate + Glyceraldehyde 3-phosphate in the cytosol. Transketolase (EC 2.2.1.1), encoded by WP_046112819.1 or WP_046114855.1 or (WP_046112102.1 and WP_046112185.1) or (WP_046112185.1 and WP_046112459.1).
- Alpha-D-Ribose 5-phosphate + D-Xylulose 5-phosphate ⇌ Glyceraldehyde 3-phosphate + Sedoheptulose 7-phosphate in the cytosol. Transketolase (EC 2.2.1.1), encoded by WP_046112819.1 or WP_046114855.1 or (WP_046112102.1 and WP_046112185.1) or (WP_046112185.1 and WP_046112459.1).
- D-Glucose 6-phosphate + NADP+ ⇌ 6-phospho-D-glucono-1,5-lactone + H+ + NADPH in the cytosol. Glucose 6-phosphate dehydrogenase (EC 1.1.1.49), encoded by WP_046114127.1 or WP_046116207.1.
- D-Glucose 6-phosphate ⇌ Beta D glucose 6 phosphate in the cytosol. Glucose 6 phosphate isomerase (EC 5.3.1.9), encoded by WP_046114132.1.
- NADP+ + Beta D glucose 6 phosphate → 6-phospho-D-glucono-1,5-lactone + H+ + NADPH in the cytosol. Beta-D-Glucose-6-phosphate NADP+ 1-oxoreductase (EC 1.1.1.49), encoded by WP_046114127.1 or WP_046116207.1.
- Alpha-D-Ribose 5-phosphate ⇌ D-Ribulose 5-phosphate in the cytosol. Ribose-5-phosphate isomerase (EC 5.3.1.6), encoded by WP_046114755.1.
- D-Ribulose 5-phosphate ⇌ D-Xylulose 5-phosphate in the cytosol. Ribulose 5-phosphate 3-epimerase (EC 5.1.3.1), encoded by WP_046113360.1 or WP_046114851.1.